# KEGG_LARGE_SUBUNIT_RIBOSOMAL_PROTEIN_L35AE

Organism: Populus trichocarpa
Source: PlantGSEA

large subunit ribosomal protein L35Ae

Genes (4):
Potri.008G059400 Potri.008G063200 Potri.010G194200 Potri.010G199400
